EMBL GEMs Hyphomicrobium sulfonivorans WDL6: Carbohydrates and related molecules
Organism: Hyphomicrobium sulfonivorans WDL6
6 reactions and 2 genes.
The model file names no subsystems; reactions are grouped by the subsystem or pathway that their identifiers have in BiGG, VMH, KEGG or MetaCyc, so a group may be only a fragment of its pathway.

- H2O + Nicotinamide adenine dinucleotide + Propanal → 2 H+ + Nicotinamide adenine dinucleotide - reduced + Propionate (n-C3:0) in the cytosol. Aldehyde dehydrogenase  propanal  NAD, encoded by WP_068461307.1.
- H2O + Nicotinamide adenine dinucleotide + Aminoacetaldehyde → Glycine + H+ + Nicotinamide adenine dinucleotide - reduced in the cytosol. Aldehyde dehydrogenase  aminoacetaldehyde  NAD, encoded by WP_068461307.1.
- H2O + Nicotinamide adenine dinucleotide + Hexanal → 2 H+ + Hexanoate (n-C6:0) + Nicotinamide adenine dinucleotide - reduced in the cytosol. Aldehyde dehydrogenase  hexanal  NAD (EC 1.2.1.3, 1.2.1.36, 1.2.1.48), encoded by WP_068461307.1.
- 2 Glyoxylate + H+ → CO2 + 2 Hydroxy 3 oxopropanoate in the cytosol. Glyoxalate carboligase (EC 4.1.1.47), no gene assigned.
- (R)-Glycerate + Nicotinamide adenine dinucleotide ⇌ H+ + Nicotinamide adenine dinucleotide - reduced + 2 Hydroxy 3 oxopropanoate in the cytosol. 2 hydroxy 3 oxopropionate reductase  NAD (EC 1.1.1, 1.1.1.60), encoded by WP_068462551.1.
- 2-Methylcitrate ⇌ Methylisocitrate in the cytosol. Methyl cis aconitase, no gene assigned.

Genes: WP_068461307.1, WP_068462551.1